UMP biosynthesis via de novo pathway in Anopheles quadriannulatus

Class: Pyrimidine metabolism. Proteins placed by automatic annotation (unreviewed entries).

Sub-pathway: (S)-dihydroorotate from bicarbonate
Step 2 of 3: aspartate carbamoyltransferase (EC 2.1.3.2); carbamoyl-phosphate synthase (glutamine-hydrolyzing) (EC 6.3.5.5); dihydroorotase (EC 3.5.2.3); carbamoyl-phosphate synthase (ammonia) (EC 6.3.4.16); glutaminase (EC 3.5.1.2). Genes: AQUA017078 (A0A3F2Z211)
  carbamoyl phosphate + L-aspartate = N-carbamoyl-L-aspartate + phosphate + H(+) [RHEA:20013]
  hydrogencarbonate + L-glutamine + 2 ATP + H2O = carbamoyl phosphate + L-glutamate + 2 ADP + phosphate + 2 H(+) [RHEA:18633]
  (S)-dihydroorotate + H2O = N-carbamoyl-L-aspartate + H(+) [RHEA:24296]
  hydrogencarbonate + NH4(+) + 2 ATP = carbamoyl phosphate + 2 ADP + phosphate + 2 H(+) [RHEA:18029]
  L-glutamine + H2O = L-glutamate + NH4(+) [RHEA:15889]

Sub-pathway: orotate from (S)-dihydroorotate (quinone route)
Step 1 of 1: dihydroorotate dehydrogenase (quinone) (EC 1.3.5.2). Genes: AQUA007085 (A0A182XB88)
  (S)-dihydroorotate + a quinone = orotate + a quinol [RHEA:30187]

Not placed at a step:
Member. Genes: AQUA009879 (A0A182XJ45)
  L-threonyl-[protein] + ATP = O-phospho-L-threonyl-[protein] + ADP + H(+) [RHEA:46608]
  L-seryl-[protein] + ATP = O-phospho-L-seryl-[protein] + ADP + H(+) [RHEA:17989]
